Organism: Glycine soja

Inferred computationally, by protein orthology, from the curated rice pathway; names of forms and residue numbers follow that pathway's proteins.

Steps, following the curated links (steps without a link are placed after those that make their inputs):

Reaction 1: Conversion of HPP to HGTA
Inputs: HPP + O2
Outputs: CO2 + HGTA
Compartment: cytosol
Enzyme or catalyst: Homologues of 4-hydroxylphenyl pyruvate dehydrogenase/glyoxalase family protein, 4-hydroxyphenylpyruvate dioxygenase activity (EC 1.13.11.27)
Where:
  HPP = 3-(4-hydroxyphenyl)pyruvate
  HGTA = homogentisate
  Homologues of 4-hydroxylphenyl pyruvate dehydrogenase/glyoxalase family protein = any of LOC114384147, LOC114384704
Follows, from another pathway: Tyrosine aminotransferase
Leads to: step 2
Leads on, in another pathway, to: Homogentisate 1,2-dioxygenase

Reaction 2: Conversion of HGTA to MPBQ
Inputs: HGTA [chloroplast stroma] + phytyl-PP [chloroplast stroma]
Outputs: 2-methyl-6-phytyl-1,4-benzoquinone [chloroplast stroma] + CO2 [chloroplast] + PPi [chloroplast]
Enzyme or catalyst: Homologues of HPT1 [chloroplast inner membrane], homogentisate phytyltransferase activity (EC 2.5.1.115)
Where:
  phytyl-PP = (E)-3,7,11,15-tetramethylhexadec-2-en-1-yl diphosphate
  2-methyl-6-phytyl-1,4-benzoquinone = (R,R)-2-methyl-6-phytylhydroquinone
  Homologues of HPT1 = any of LOC114391749, LOC114368608
Leads to: step 3

Reaction 3: Conversion of MPBQ to DMPBQ
Inputs: 2-methyl-6-phytyl-1,4-benzoquinone + AdoMet
Outputs: 2,3-dimethyl-6-phytyl-1,4-benzoquinone + AdoHcy
Compartment: chloroplast stroma
Enzyme or catalyst: Homologues of MPBQ methyltransferase [chloroplast inner membrane], methyltransferase activity (EC 2.1.1)
Where:
  AdoMet = S-adenosyl-L-methionine zwitterion
  2,3-dimethyl-6-phytyl-1,4-benzoquinone = (R,R)-2,3-dimethyl-6-phytylhydroquinone
  AdoHcy = S-adenosyl-L-homocysteine zwitterion
  Homologues of MPBQ methyltransferase = any of LOC114389734, LOC114371939, LOC114377441

Reaction 4: Conversion of gamma-tocopherol to alpha-tocopherol
Inputs: AdoMet + gamma-tocopherol
Outputs: AdoHcy + alpha-tocopherol
Compartment: chloroplast stroma
Where:
  alpha-tocopherol = (R,R,R)-alpha-tocopherol

Reaction 5: Conversion of delta-tocopherol to beta-tocopherol
Inputs: delta-tocopherol + AdoMet
Outputs: beta-tocopherol + AdoHcy
Compartment: chloroplast stroma
Enzyme or catalyst: Homologues of delta-tocopherol methyltransferase, tocopherol C-methyltransferase activity (EC 2.1.1.95)
Where:
  Homologues of delta-tocopherol methyltransferase = any of LOC114378747, LOC114425831, LOC114378746

Members (10): LOC114368608, LOC114371939, LOC114377441, LOC114378746, LOC114378747, LOC114384147, LOC114384704, LOC114389734, LOC114391749, LOC114425831

Name of the pathway: Vitamin E biosynthesis
Plant Reactome R-GSO-1119287; GO: vitamin E biosynthetic process (GO:0010189)

Parent pathway: Cofactor biosyntheses